Glycogen biosynthesis in Kazachstania africana CBS 2517

Class: Glycan biosynthesis. Proteins placed by automatic annotation (unreviewed entries).

Member: glycogen(starch) synthase (EC 2.4.1.11). Genes: KAFR0C04470 (KAFR_0C04470, H2AST8), KAFR0I02020 (KAFR_0I02020, H2B032)
  [(1->4)-alpha-D-glucosyl](n) + UDP-alpha-D-glucose = [(1->4)-alpha-D-glucosyl](n+1) + UDP + H(+) [RHEA:18549]
Other members. Genes: KAFR0H02980 (KAFR_0H02980, H2AZF1)
